# Alcoholic liver disease - Rhinopithecus roxellana (golden snub-nosed monkey)
KEGG pathway rro04936
Organism: Rhinopithecus roxellana (golden snub-nosed monkey) (Eukaryotes > Animals > Mammals > Primates)
Projected from a reference pathway through KEGG orthologs, so not all of it need apply to this organism.
Class: Human Diseases > Endocrine and metabolic disease

## Interactions and regulation (reference wiring, genes placed by orthology)
Key: -> activation, -| inhibition, => induced expression, =| repressed expression, --- binding, -+- dissociation, ..> indirect effect, -/- lost interaction, ... state change.
C2 -> C3
C3 -> C3AR1
C3AR1 -> NFKB1/RELA (indirect effect)
NFKB1/RELA -/- NFKBIA
NFKB1/RELA => TNF; IL1B; IL6; IL12A/IL12B; CXCL8
C4A/104678146 [C4] -> C3
C5 -> C5AR1
C5AR1 -> NFKB1/RELA (indirect effect)
CD14 -> TLR4
TLR4 -> the complex of MYD88 + TIRAP
Ethanol -> C1QA/C1QB/C1QC
Ethanol -> IL17A (indirect effect)
IL17A -> the complex of IL17RA + IL17RC
the complex of IL17RA + IL17RC -> NFKBIA (indirect effect)
the complex of LY96 + TLR4 -> TICAM1
TICAM1 -> the complex of TRAF3 + TRAF6
MYD88 -> the complex of IRAK1 + IRAK4
the complex of IRAK1 + IRAK4 -> TRAF6
TRAF6 -> the complex of MAP3K7 + TAB1 + TAB2/115899261 [MAP3K7IP2]
the complex of MAP3K7 + TAB1 + TAB2/115899261 [MAP3K7IP2] -> CHUK/IKBKB/IKBKG (phosphorylation)
CHUK/IKBKB/IKBKG phosphorylates NFKBIA
TRAF3 -> the complex of TBK1 + IKBKE
the complex of TBK1 + IKBKE -> IRF3 (phosphorylation)
IRF3 => IFNA8 group (IFNA8, IFNA6, 104670273 [IFNA], 104670276 [IFNA], 104670280 [IFNA], 104670290 [IFNA], 104670292 [IFNA], 104680728 [IFNA], 115893964 [IFNA], 115893973 [IFNA]); IFNB1
NFKB1/RELA => CXCL1 group (CXCL1, 104654807 [CXCL1_2_3], 104658882 [CXCL1_2_3], 104658884 [CXCL1_2_3])
FASLG -> FAS
FAS -> FADD
FADD -> CASP8
CASP8 -> CASP3/104666783 [CASP3]
TNF -> TNFRSF1A
TNFRSF1A -> the complex of FADD + TRADD; the complex of RIPK1 + TRADD
TNFRSF1A -> SREBF1 (indirect effect)
the complex of FADD + TRADD -> CASP8
the complex of RIPK1 + TRADD -> the complex of MAP3K7 + TAB3 + TAB2/115899261 [MAP3K7IP2]
the complex of MAP3K7 + TAB3 + TAB2/115899261 [MAP3K7IP2] -> CHUK/IKBKB/IKBKG (phosphorylation)
SREBF1 -> SREBF1 (indirect effect)
SREBF1 => FASN; ACACA; SCD/SCD5; LPIN2/LPIN3/LPIN1
TRA2A/TRA2B -> LPIN2/LPIN3/LPIN1
LPIN2/LPIN3/LPIN1 -> the complex of PPARA + PPARGC1A
LPIN2/LPIN3/LPIN1 -| SREBF1
the complex of PPARA + PPARGC1A => CPT1A; ACADVL; ACADM; ACOX3/ACOX1; FABP1
ADIPOQ -> ADIPOR2/ADIPOR1
ADIPOR2/ADIPOR1 -> Calcium cation (indirect effect)
Calcium cation -> CAMKK2
CAMKK2 -> PRKAA2 group (PRKAA2, PRKAA1, PRKAB1, PRKAB2, PRKAG3, PRKAG2, PRKAG1) (phosphorylation)
PRKAA2 group -> PPARGC1A; MLYCD (phosphorylation)
PRKAA2 group -| ACACB; ACACA (phosphorylation)
PRKAA2 group -> NAD+
PRKAA2 group -| SREBF1 (indirect effect)
NAD+ -> SIRT1
Ethanol -| ADIPOR2/ADIPOR1; PRKAA2 group (indirect effect)
Ethanol -> NOX4
NOX4 -> Reactive oxygen species
Reactive oxygen species -| AKT3 group (AKT3, AKT1, AKT2, 115893905 [AKT])
Reactive oxygen species -> MAP3K5; MAP2K3/MAP2K6; MAP3K14
MAP3K5 -> MAP2K4/MAP2K7
MAP2K4/MAP2K7 -> MAPK10/MAPK9/MAPK8 (phosphorylation)
AKT3 group -> CTNNB1 (phosphorylation)
AKT3 group -| GSK3B (phosphorylation)
GSK3B -| CTNNB1 (phosphorylation)
CTNNB1 -> TCF7 group (TCF7, TCF7L1, TCF7L2, LEF1)
TCF7 group => CCND1
MAP2K3/MAP2K6 -> MAPK12 group (MAPK12, MAPK11, MAPK14, MAPK13)
MAP3K14 -> CHUK/IKBKB/IKBKG
NFKBIA -/- RELA/NFKB1
Acetaldehyde -| PRKAA2 group (indirect effect)
Malonyl-CoA -| CPT1A/CPT1B/CPT1C
Reactive oxygen species -| PRKAA2 group (indirect effect)

## Genes
ADH5 (104664094): alcohol dehydrogenase class-3 [K00121; EC 1.1.1.284, 1.1.1.1]
ALDH3A2 (104663275): aldehyde dehydrogenase family 3 member A2 isoform X1 [K00128; EC 1.2.1.3]
ALDH1B1 (104667527): aldehyde dehydrogenase X, mitochondrial [K00128; EC 1.2.1.3]
ALDH2 (104674556): aldehyde dehydrogenase, mitochondrial [K00128; EC 1.2.1.3]
ALDH9A1 (104670179): 4-trimethylaminobutyraldehyde dehydrogenase [K00149; EC 1.2.1.47, 1.2.1.3]
ACOX3 (104678969): peroxisomal acyl-coenzyme A oxidase 3 isoform X1 [K00232; EC 1.3.3.6]
ACOX1 (104681285): LOW QUALITY PROTEIN: peroxisomal acyl-coenzyme A oxidase 1 [K00232; EC 1.3.3.6]
ACADM (104666522): medium-chain specific acyl-CoA dehydrogenase, mitochondrial isoform X1 [K00249; EC 1.3.8.7]
SCD (104656475): acyl-CoA desaturase isoform X1 [K00507; EC 1.14.19.1]
SCD5 (104658822): stearoyl-CoA desaturase 5 isoform X1 [K00507; EC 1.14.19.1]
FASN (104654984): fatty acid synthase [K00665; EC 2.3.1.85]
C2 (104678122): complement C2 isoform X1 [K01332; EC 3.4.21.43]
MLYCD (104656060): malonyl-CoA decarboxylase, mitochondrial [K01578; EC 4.1.1.9]
ACACB (104660172): acetyl-CoA carboxylase 2 isoform X2 [K01946; EC 6.4.1.2, 6.3.4.14, 2.1.3.15]
CTNNB1 (104670934): catenin beta-1 [K02105]
104666783: caspase-3-like [K02187; EC 3.4.22.56]
CASP3 (104673791): caspase-3 [K02187; EC 3.4.22.56]
FADD (104677132): FAS-associated death domain protein [K02373]
NFKB1 (104662315): nuclear factor NF-kappa-B p105 subunit isoform X1 [K02580]
TCF7 (104659811): transcription factor 7 isoform X9 [K02620]
RIPK1 (104661228): receptor-interacting serine/threonine-protein kinase 1 isoform X1 [K02861; EC 2.7.11.1]
GSK3B (104680990): glycogen synthase kinase-3 beta isoform X1 [K03083; EC 2.7.11.26]
TNF (104661913): tumor necrosis factor isoform X1 [K03156]
TNFRSF1A (104680127): tumor necrosis factor receptor superfamily member 1A [K03158]
TRADD (104655653): tumor necrosis factor receptor type 1-associated DEATH domain protein isoform X2 [K03171]
TRAF3 (104654431): TNF receptor-associated factor 3 isoform X1 [K03174]
TRAF6 (104658364): LOW QUALITY PROTEIN: TNF receptor-associated factor 6 [K03175; EC 2.3.2.27]
C1QA (104663224): complement C1q subcomponent subunit A [K03986]
C1QB (104663227): complement C1q subcomponent subunit B isoform X1 [K03987]
C1QC (104663226): complement C1q subcomponent subunit C isoform X1 [K03988]
C4A (104659391): complement C4-A [K03989]
104678146: complement C4-B [K03989]
C3 (104665361): complement C3 [K03990]
C5 (104655862): complement C5 isoform X1 [K03994]
C3AR1 (104672855): C3a anaphylatoxin chemotactic receptor [K04009]
C5AR1 (104673388): C5a anaphylatoxin chemotactic receptor 1 [K04010]
FASLG (104669600): tumor necrosis factor ligand superfamily member 6 [K04389]
FAS (104675147): tumor necrosis factor receptor superfamily member 6 isoform X1 [K04390]
CD14 (104681766): monocyte differentiation antigen CD14 [K04391]
CASP8 (104671864): caspase-8 isoform X1 [K04398; EC 3.4.22.61]
TAB1 (104682560): TGF-beta-activated kinase 1 and MAP3K7-binding protein 1 isoform X1 [K04403]
TAB2 (104676257): TGF-beta-activated kinase 1 and MAP3K7-binding protein 2 [K04404]
115899261: TAK1-binding protein 2 [K04404]
MAP3K5 (104675014): mitogen-activated protein kinase kinase kinase 5 isoform X2 [K04426; EC 2.7.11.25]
MAP3K7 (104657888): mitogen-activated protein kinase kinase kinase 7 isoform X1 [K04427; EC 2.7.11.25]
MAP2K4 (104672345): dual specificity mitogen-activated protein kinase kinase 4 isoform X2 [K04430; EC 2.7.12.2]
MAP2K7 (104679497): dual specificity mitogen-activated protein kinase kinase 7 isoform X1 [K04431; EC 2.7.12.2]
MAP2K3 (104678467): dual specificity mitogen-activated protein kinase kinase 3 isoform X3 [K04432; EC 2.7.12.2]
MAP2K6 (104654038): dual specificity mitogen-activated protein kinase kinase 6 isoform X2 [K04433; EC 2.7.12.2]
MAPK10 (104668007): mitogen-activated protein kinase 10 isoform X1 [K04440; EC 2.7.11.24]
MAPK9 (104676194): mitogen-activated protein kinase 9 isoform X1 [K04440; EC 2.7.11.24]
MAPK8 (104678447): mitogen-activated protein kinase 8 isoform X1 [K04440; EC 2.7.11.24]
MAPK12 (104660767): mitogen-activated protein kinase 12 isoform X1 [K04441; EC 2.7.11.24]
MAPK11 (104660769): mitogen-activated protein kinase 11 [K04441; EC 2.7.11.24]
MAPK14 (104682867): mitogen-activated protein kinase 14 isoform X1 [K04441; EC 2.7.11.24]
MAPK13 (104682868): mitogen-activated protein kinase 13 isoform X1 [K04441; EC 2.7.11.24]
AKT3 (104654186): RAC-gamma serine/threonine-protein kinase isoform X1 [K04456; EC 2.7.11.1]
AKT1 (104673041): RAC-alpha serine/threonine-protein kinase [K04456; EC 2.7.11.1]
AKT2 (104676121): RAC-beta serine/threonine-protein kinase isoform X1 [K04456; EC 2.7.11.1]
115893905: RAC-gamma serine/threonine-protein kinase isoform X1 [K04456; EC 2.7.11.1]
MAP3K14 (104678377): mitogen-activated protein kinase kinase kinase 14 [K04466; EC 2.7.11.25]
CHUK (104656469): inhibitor of nuclear factor kappa-B kinase subunit alpha isoform X1 [K04467; EC 2.7.11.10]
TCF7L1 (104659731): transcription factor 7-like 1 isoform X2 [K04490]
TCF7L2 (104664436): transcription factor 7-like 2 isoform X1 [K04491]
LEF1 (104670045): lymphoid enhancer-binding factor 1 isoform X1 [K04492]
CCND1 (104677168): G1/S-specific cyclin-D1 [K04503]
IL1B (104672547): interleukin-1 beta [K04519]
MYD88 (104657448): myeloid differentiation primary response protein MyD88 isoform X1 [K04729]
IRAK1 (104662981): interleukin-1 receptor-associated kinase 1 isoform X1 [K04730; EC 2.7.11.1]
IRAK4 (104677388): interleukin-1 receptor-associated kinase 4 isoform X1 [K04733; EC 2.7.11.1]
NFKBIA (104679802): NF-kappa-B inhibitor alpha [K04734]
RELA (104664815): transcription factor p65 [K04735]
IL17RA (104666766): interleukin-17 receptor A [K05164]
IL17RC (104667153): interleukin-17 receptor C isoform X2 [K05166]
LBP (104655825): lipopolysaccharide-binding protein isoform X2 [K05399]
LY96 (104664488): lymphocyte antigen 96 [K05400]
TIRAP (104653954): toll/interleukin-1 receptor domain-containing adapter protein isoform X1 [K05403]
IL6 (104675233): interleukin-6 isoform X1 [K05405]
IL12A (104665012): interleukin-12 subunit alpha isoform X1 [K05406]
TBK1 (104680828): serine/threonine-protein kinase TBK1 isoform X1 [K05410; EC 2.7.11.10]
IRF3 (104667206): interferon regulatory factor 3 isoform X2 [K05411]
104670273: interferon alpha [K05414]
IFNA8 (104670275): interferon alpha-8 [K05414]
104670276: interferon alpha [K05414]
IFNA6 (104670278): interferon alpha-6 [K05414]
104670280: interferon alpha [K05414]
104670290: interferon alpha [K05414]
104670292: interferon alpha [K05414]
104680728: interferon alpha [K05414]
115893964: interferon alpha [K05414]
115893973: interferon alpha [K05414]
IFNB1 (104670295): interferon beta [K05415]
IL12B (104669104): interleukin-12 subunit beta [K05425]
IL17A (104663084): interleukin-17A [K05489]
104654807: C-X-C motif chemokine 1/2/3 [K05505]
CXCL1 (104658876): growth-regulated alpha protein [K05505]
104658882: C-X-C motif chemokine 1/2/3 [K05505]
104658884: C-X-C motif chemokine 1/2/3 [K05505]
TICAM1 (104665406): TIR domain-containing adapter molecule 1 [K05842]
SREBF1 (104665664): sterol regulatory element-binding protein 1 isoform X1 [K07197]
PRKAA2 (104664292): 5'-AMP-activated protein kinase catalytic subunit alpha-2 [K07198; EC 2.7.11.31]
PRKAA1 (104676941): 5'-AMP-activated protein kinase catalytic subunit alpha-1 isoform X1 [K07198; EC 2.7.11.31]
PRKAB1 (104666241): 5'-AMP-activated protein kinase subunit beta-1 isoform X1 [K07199]
PRKAB2 (104678672): 5'-AMP-activated protein kinase subunit beta-2 [K07199]
PRKAG3 (104660035): 5'-AMP-activated protein kinase subunit gamma-3 isoform X2 [K07200]
PRKAG2 (104678710): 5'-AMP-activated protein kinase subunit gamma-2 isoform X3 [K07200]
PRKAG1 (104679727): 5'-AMP-activated protein kinase subunit gamma-1 isoform X1 [K07200]
FOXO1 (104671116): forkhead box protein O1 isoform X2 [K07201]
PPARGC1A (104662089): peroxisome proliferator-activated receptor gamma coactivator 1-alpha isoform X1 [K07202]
IKBKB (104666046): inhibitor of nuclear factor kappa-B kinase subunit beta isoform X2 [K07209; EC 2.7.11.10]
IKBKG (104667046): NF-kappa-B essential modulator isoform X1 [K07210]
IKBKE (104661734): inhibitor of nuclear factor kappa-B kinase subunit epsilon [K07211; EC 2.7.11.10]
PPARA (104675861): peroxisome proliferator-activated receptor alpha [K07294]
ADIPOQ (104682929): adiponectin [K07296]
ADIPOR2 (104662535): adiponectin receptor protein 2 isoform X1 [K07297]
ADIPOR1 (104674498): adiponectin receptor protein 1 [K07297]
CAMKK2 (104666273): calcium/calmodulin-dependent protein kinase kinase 2 isoform X1 [K07359; EC 2.7.11.17]
104680852: cytochrome P450 family 2 subfamily E1 [K07415; EC 1.14.14.-]
FABP1 (104674172): fatty acid-binding protein, liver [K08750]
CPT1A (104658386): carnitine O-palmitoyltransferase 1, liver isoform [K08765; EC 2.3.1.21]
FOXO3 (104677475): forkhead box protein O3 [K09408]
ACADVL (104673335): very long-chain specific acyl-CoA dehydrogenase, mitochondrial [K09479; EC 1.3.8.9]
CXCL8 (104658873): LOW QUALITY PROTEIN: interleukin-8 [K10030]
TLR4 (104658520): toll-like receptor 4 isoform X2 [K10160]
ACACA (104672993): acetyl-CoA carboxylase 1 isoform X1 [K11262; EC 6.4.1.2, 6.3.4.14, 2.1.3.15]
SIRT1 (104671788): NAD-dependent protein deacetylase sirtuin-1 isoform X1 [K11411; EC 2.3.1.286]
TAB3 (104658207): TAK1-binding protein 3 [K12793]
TRA2A (104653979): transformer-2 protein homolog alpha isoform X1 [K12897]
TRA2B (104672748): transformer-2 protein homolog beta isoform X1 [K12897]
104668836: alcohol dehydrogenase 1A [K13951; EC 1.1.1.1]
104668837: all-trans-retinol dehydrogenase [NAD(+)] ADH1B [K13951; EC 1.1.1.1]
104668838: alcohol dehydrogenase 1C isoform X1 [K13951; EC 1.1.1.1]
ADH7 (104668839): all-trans-retinol dehydrogenase [NAD(+)] ADH7 isoform X1 [K13951; EC 1.1.1.1]
ADH6 (104657047): LOW QUALITY PROTEIN: alcohol dehydrogenase 6 [K13952; EC 1.1.1.1]
ADH4 (104664092): all-trans-retinol dehydrogenase [NAD(+)] ADH4 [K13980; EC 1.1.1.1]
ALDH7A1 (104677423): alpha-aminoadipic semialdehyde dehydrogenase isoform X1 [K14085; EC 1.2.1.31, 1.2.1.8, 1.2.1.3]
LPIN2 (104654119): phosphatidate phosphatase LPIN2 isoform X1 [K15728; EC 3.1.3.4]
LPIN3 (104674688): LOW QUALITY PROTEIN: phosphatidate phosphatase LPIN3 [K15728; EC 3.1.3.4]
LPIN1 (104678388): phosphatidate phosphatase LPIN1 isoform X1 [K15728; EC 3.1.3.4]
CPT1B (104655519): carnitine O-palmitoyltransferase 1, muscle isoform [K19523; EC 2.3.1.21]
CPT1C (104667209): carnitine O-palmitoyltransferase 1, brain isoform isoform X6 [K19524; EC 2.3.1.21]
NOX4 (104678914): NADPH oxidase 4 isoform X1 [K21423; EC 1.6.3.-]
